Pathway: Peptidoglycan biosynthesis - Thermomonas aquatica
KEGG pathway thes00550
Organism: Thermomonas aquatica (Prokaryotes > Bacteria > other Gammaproteobacteria > Thermomonas)
Derived from the reference map by orthology, which does not show that the pathway is active here.
Class: Metabolism > Glycan biosynthesis and metabolism

[Reactions]
- UDP-N-acetyl-alpha-D-glucosamine => UDP-N-acetyl-3-(1-carboxyvinyl)-D-glucosamine. Phosphoenolpyruvate + UDP-N-acetyl-alpha-D-glucosamine <=> UDP-N-acetyl-3-(1-carboxyvinyl)-D-glucosamine + Orthophosphate (R00660, EC 2.5.1.7). Catalysed by UDP-N-acetylglucosamine 1-carboxyvinyltransferase: murA (FHQ07_11830).
- UDP-N-acetyl-3-(1-carboxyvinyl)-D-glucosamine => UDP-N-acetylmuramate. UDP-N-acetylmuramate + NAD+ <=> UDP-N-acetyl-3-(1-carboxyvinyl)-D-glucosamine + NADH + H+ (R03191, EC 1.3.1.98). Catalysed by UDP-N-acetylmuramate dehydrogenase: murB (FHQ07_02905).
- UDP-N-acetylmuramate => UDP-N-acetylmuramoyl-L-alanine. ATP + UDP-N-acetylmuramate + L-Alanine <=> ADP + Orthophosphate + UDP-N-acetylmuramoyl-L-alanine (R03193, EC 6.3.2.8). Catalysed by UDP-N-acetylmuramate--alanine ligase: FHQ07_05815.
- UDP-N-acetylmuramoyl-L-alanyl-gamma-D-glutamyl-L-lysine + D-Alanyl-D-alanine => UDPMurNAc(oyl-L-Ala-D-gamma-Glu-L-Lys-D-Ala-D-Ala). ATP + UDP-N-acetylmuramoyl-L-alanyl-gamma-D-glutamyl-L-lysine + D-Alanyl-D-alanine <=> ADP + Orthophosphate + UDPMurNAc(oyl-L-Ala-D-gamma-Glu-L-Lys-D-Ala-D-Ala) (R04573, EC 6.3.2.10). Catalysed by UDP-N-acetylmuramoyl-tripeptide--D-alanyl-D-alanine ligase: FHQ07_05835.
- UDPMurNAc(oyl-L-Ala-D-gamma-Glu-L-Lys-D-Ala-D-Ala) + di-trans,poly-cis-Undecaprenyl phosphate => MurAc(oyl-L-Ala-D-gamma-Glu-L-Lys-D-Ala-D-Ala)-diphospho-undecaprenol. UDPMurNAc(oyl-L-Ala-D-gamma-Glu-L-Lys-D-Ala-D-Ala) + di-trans,poly-cis-Undecaprenyl phosphate <=> UMP + MurAc(oyl-L-Ala-D-gamma-Glu-L-Lys-D-Ala-D-Ala)-diphospho-undecaprenol (R05629, EC 2.7.8.13). Catalysed by phospho-N-acetylmuramoyl-pentapeptide-transferase: FHQ07_05830.
- MurAc(oyl-L-Ala-D-gamma-Glu-L-Lys-D-Ala-D-Ala)-diphospho-undecaprenol => Undecaprenyl-diphospho-N-acetylmuramoyl-(N-acetylglucosamine)-L-alanyl-gamma-D-glutamyl-L-lysyl-D-alanyl-D-alanine. MurAc(oyl-L-Ala-D-gamma-Glu-L-Lys-D-Ala-D-Ala)-diphospho-undecaprenol + UDP-N-acetyl-alpha-D-glucosamine <=> Undecaprenyl-diphospho-N-acetylmuramoyl-(N-acetylglucosamine)-L-alanyl-gamma-D-glutamyl-L-lysyl-D-alanyl-D-alanine + UDP (R05662, EC 2.4.1.227). Catalysed by UDP-N-acetylglucosamine--N-acetylmuramyl-(pentapeptide) pyrophosphoryl-undecaprenol N-acetylglucosamine transferase: murG (FHQ07_05820).
- UDP-N-acetylmuramoyl-L-alanyl-D-glutamate => UDP-N-acetylmuramoyl-L-alanyl-gamma-D-glutamyl-meso-2,6-diaminopimelate. ATP + UDP-N-acetylmuramoyl-L-alanyl-D-glutamate + meso-2,6-Diaminoheptanedioate <=> ADP + Orthophosphate + UDP-N-acetylmuramoyl-L-alanyl-gamma-D-glutamyl-meso-2,6-diaminopimelate (R02788, EC 6.3.2.13). Catalysed by UDP-N-acetylmuramoyl-L-alanyl-D-glutamate--2,6-diaminopimelate ligase: FHQ07_05840.
- UDP-N-acetylmuramoyl-L-alanyl-gamma-D-glutamyl-meso-2,6-diaminopimelate + D-Alanyl-D-alanine => UDP-N-acetylmuramoyl-L-alanyl-D-glutamyl-6-carboxy-L-lysyl-D-alanyl-D-alanine. ATP + UDP-N-acetylmuramoyl-L-alanyl-gamma-D-glutamyl-meso-2,6-diaminopimelate + D-Alanyl-D-alanine <=> ADP + Orthophosphate + UDP-N-acetylmuramoyl-L-alanyl-D-glutamyl-6-carboxy-L-lysyl-D-alanyl-D-alanine (R04617, EC 6.3.2.10). Catalysed by UDP-N-acetylmuramoyl-tripeptide--D-alanyl-D-alanine ligase: FHQ07_05835.
- UDP-N-acetylmuramoyl-L-alanyl-D-glutamyl-6-carboxy-L-lysyl-D-alanyl-D-alanine + di-trans,poly-cis-Undecaprenyl phosphate => Undecaprenyl-diphospho-N-acetylmuramoyl-L-alanyl-D-glutamyl-meso-2,6-diaminopimeloyl-D-alanyl-D-alanine. UDP-N-acetylmuramoyl-L-alanyl-D-glutamyl-6-carboxy-L-lysyl-D-alanyl-D-alanine + di-trans,poly-cis-Undecaprenyl phosphate <=> UMP + Undecaprenyl-diphospho-N-acetylmuramoyl-L-alanyl-D-glutamyl-meso-2,6-diaminopimeloyl-D-alanyl-D-alanine (R05630, EC 2.7.8.13). Catalysed by phospho-N-acetylmuramoyl-pentapeptide-transferase: FHQ07_05830.
- Undecaprenyl-diphospho-N-acetylmuramoyl-L-alanyl-D-glutamyl-meso-2,6-diaminopimeloyl-D-alanyl-D-alanine => Undecaprenyl-diphospho-N-acetylmuramoyl-(N-acetylglucosamine)-L-alanyl-D-glutamyl-meso-2,6-diaminopimeloyl-D-alanyl-D-alanine. Undecaprenyl-diphospho-N-acetylmuramoyl-L-alanyl-D-glutamyl-meso-2,6-diaminopimeloyl-D-alanyl-D-alanine + UDP-N-acetyl-alpha-D-glucosamine <=> Undecaprenyl-diphospho-N-acetylmuramoyl-(N-acetylglucosamine)-L-alanyl-D-glutamyl-meso-2,6-diaminopimeloyl-D-alanyl-D-alanine + UDP (R05032, EC 2.4.1.227). Catalysed by UDP-N-acetylglucosamine--N-acetylmuramyl-(pentapeptide) pyrophosphoryl-undecaprenol N-acetylglucosamine transferase: murG.
- UDP-N-acetylmuramoyl-L-alanine => UDP-N-acetyl-alpha-D-muramoyl-L-alanyl-L-glutamate. ATP + UDP-N-acetylmuramoyl-L-alanine + L-Glutamate <=> ADP + Orthophosphate + UDP-N-acetyl-alpha-D-muramoyl-L-alanyl-L-glutamate (R12272, EC 6.3.2.53). Catalysed by UDP-N-acetylmuramoyl-L-alanine---L-glutamate ligase: FHQ07_12080.
- UDP-N-acetyl-alpha-D-muramoyl-L-alanyl-L-glutamate => UDP-N-acetylmuramoyl-L-alanyl-D-glutamate. ATP + UDP-N-acetyl-alpha-D-muramoyl-L-alanyl-L-glutamate + H2O <=> AMP + Diphosphate + UDP-N-acetylmuramoyl-L-alanyl-D-glutamate (R12271, EC 5.1.1.23). Catalysed by UDP-N-acetyl-alpha-D-muramoyl-L-alanyl-L-glutamate epimerase: FHQ07_12075.
- UDP-N-acetyl-3-(1-carboxyvinyl)-D-glucosamine => UDP-N-acetylmuramate. UDP-N-acetylmuramate + NADP+ <=> UDP-N-acetyl-3-(1-carboxyvinyl)-D-glucosamine + NADPH + H+ (R03192, EC 1.3.1.98). Catalysed by UDP-N-acetylmuramate dehydrogenase: murB.
- D-Alanine <=> D-Alanyl-D-alanine. ATP + 2 D-Alanine <=> ADP + Orthophosphate + D-Alanyl-D-alanine (R01150, EC 6.3.2.4). Catalysed by D-alanine-D-alanine ligase: FHQ07_05810.
- trans,trans-Farnesyl diphosphate => di-trans,poly-cis-Undecaprenyl diphosphate. trans,trans-Farnesyl diphosphate + 8 Isopentenyl diphosphate <=> di-trans,poly-cis-Undecaprenyl diphosphate + 8 Diphosphate (R06447, EC 2.5.1.31). Catalysed by undecaprenyl diphosphate synthase: uppS (FHQ07_13035).
- di-trans,poly-cis-Undecaprenyl diphosphate => di-trans,poly-cis-Undecaprenyl phosphate. di-trans,poly-cis-Undecaprenyl diphosphate + H2O <=> di-trans,poly-cis-Undecaprenyl phosphate + Orthophosphate (R05627, EC 3.6.1.27). Catalysed by undecaprenyl-diphosphatase: FHQ07_08195; undecaprenyl-diphosphatase: FHQ07_03435.

[Other genes on the map]
- mtgA (FHQ07_11575): monofunctional biosynthetic peptidoglycan transglycosylase [K03814; EC 2.4.99.28]
- FHQ07_11095: penicillin-binding protein 1A [K05366; EC 2.4.99.28, 3.4.16.4]
- mrcB (FHQ07_05450): penicillin-binding protein 1B [K05365; EC 2.4.99.28, 3.4.16.4]
- pbpC (FHQ07_01470): penicillin-binding protein 1C [K05367; EC 2.4.99.28]
- ftsW (FHQ07_05825): putative lipid II flippase FtsW [K03588; EC 2.4.99.28]
- rodA (FHQ07_07430): rod shape-determining protein RodA [K05837; EC 2.4.99.28]
- mrdA (FHQ07_07435): penicillin-binding protein 2 [K05515; EC 3.4.16.4]
- FHQ07_05845: penicillin-binding protein 2 [K03587; EC 3.4.16.4]
- FHQ07_07415: D-alanyl-D-alanine carboxypeptidase [K07258; EC 3.4.16.4]
- FHQ07_12125: D-alanyl-D-alanine carboxypeptidase family protein [K07260; EC 3.4.17.14]
